L-homocysteine biosynthesis in Sediminicola luteus

Class: Amino-acid biosynthesis. Proteins placed by automatic annotation (unreviewed entries).

Sub-pathway: L-homocysteine from S-adenosyl-L-homocysteine
Step 1 of 1: adenosylhomocysteinase (EC 3.13.2.1). Genes: ahcY (B7P33_15750, A0A2A4G449)
  S-adenosyl-L-homocysteine + H2O = L-homocysteine + adenosine [RHEA:21708]
